Chorismate biosynthesis in Citrobacter telavivensis

Class: Metabolic intermediate biosynthesis. Proteins placed by automatic annotation (unreviewed entries).

Sub-pathway: chorismate from D-erythrose 4-phosphate and phosphoenolpyruvate
Step 1 of 7: 3-deoxy-7-phosphoheptulonate synthase (EC 2.5.1.54). Genes: aroG (GBB84_01250, A0A6L5E4D8), aroH (GBB84_23515, A0A6L5EEF0), aroF (GBB84_24620, A0A6L5EF28)
  D-erythrose 4-phosphate + phosphoenolpyruvate + H2O = 7-phospho-2-dehydro-3-deoxy-D-arabino-heptonate + phosphate [RHEA:14717]
Step 2 of 7: 3-dehydroquinate synthase (EC 4.2.3.4). Genes: aroB (GBB84_15685, A0A6L5EA34)
  7-phospho-2-dehydro-3-deoxy-D-arabino-heptonate = 3-dehydroquinate + phosphate [RHEA:21968]
Step 3 of 7: 3-dehydroquinate dehydratase (EC 4.2.1.10). Genes: aroD (GBB84_23570, A0A6L5EGS5)
  3-dehydroquinate = 3-dehydroshikimate + H2O [RHEA:21096]
Step 4 of 7: shikimate dehydrogenase (NADP(+)) (EC 1.1.1.25). Genes: aroE (GBB84_16090, A0A6L5ED26), GBB84_21480 (A0A6L5EDD9)
  shikimate + NADP(+) = 3-dehydroshikimate + NADPH + H(+) [RHEA:17737]
Step 4 of 7: shikimate dehydrogenase (NADP(+)) (EC 1.1.1.25); quinate/shikimate dehydrogenase [NAD(P)(+)] (EC 1.1.1.282); quinate/shikimate dehydrogenase (NAD(+)) (EC 1.1.1.24). Genes: ydiB (GBB84_23575, A0A6L5EEI6)
  shikimate + NADP(+) = 3-dehydroshikimate + NADPH + H(+) [RHEA:17737]
  shikimate + NAD(+) = 3-dehydroshikimate + NADH + H(+) [RHEA:17741]
  L-quinate + NAD(+) = 3-dehydroquinate + NADH + H(+) [RHEA:22364]
  L-quinate + NADP(+) = 3-dehydroquinate + NADPH + H(+) [RHEA:18425]
Step 5 of 7: shikimate kinase (EC 2.7.1.71). Genes: aroL (GBB84_10355, A0A6L5E9R8), aroK (GBB84_15680, A0A6L5EAL3)
  shikimate + ATP = 3-phosphoshikimate + ADP + H(+) [RHEA:13121]
Step 6 of 7: 3-phosphoshikimate 1-carboxyvinyltransferase (EC 2.5.1.19). Genes: aroA (GBB84_00350, A0A6L5E1K9)
  3-phosphoshikimate + phosphoenolpyruvate = 5-O-(1-carboxyvinyl)-3-phosphoshikimate + phosphate [RHEA:21256]
Step 7 of 7: chorismate synthase (EC 4.2.3.5). Genes: aroC (GBB84_13560, A0A6L5E8V6)
  5-O-(1-carboxyvinyl)-3-phosphoshikimate = chorismate + phosphate [RHEA:21020]
